DTDP-L-rhamnose biosynthesis in Allobosea vaviloviae

Class: Carbohydrate biosynthesis. Proteins placed by automatic annotation (unreviewed entries).

Member: dTDP-4-dehydrorhamnose 3,5-epimerase (EC 5.1.3.13). Genes: AE618_06970 (A0A0N1F4U8), BHK69_07840 (A0A1D7TZ38), BHK69_07925 (A0A1D7TZ51)
  dTDP-4-dehydro-6-deoxy-alpha-D-glucose = dTDP-4-dehydro-beta-L-rhamnose [RHEA:16969]
Member: dTDP-4-dehydrorhamnose reductase (EC 1.1.1.133). Genes: AE618_17200 (A0A0N1F3L7), AE618_06965 (A0A0N1N4E2), BHK69_07920 (A0A1D7TZ58)
  dTDP-beta-L-rhamnose + NADP(+) = dTDP-4-dehydro-beta-L-rhamnose + NADPH + H(+) [RHEA:21796]
